Protein translocation > chloroplast > outer envelope insertion system
Lotus japonicus, MapMan bin assignment (MapMan store resource 543)

Identifier: 23.1.1
Parent bin: Protein translocation > chloroplast
Child terms with annotated genes: Protein translocation > chloroplast > outer envelope insertion system > chaperone (AKR2) (1)

Protein translocation > chloroplast > outer envelope insertion system > chaperone (AKR2) (1):
lotjagi3g1v0330200
